EMBL GEMs Photobacterium proteolyticum 13 12: Central Metabolism
Organism: Photobacterium proteolyticum 13 12
3 reactions and 7 genes.
The model file names no subsystems; reactions are grouped by the subsystem or pathway that their identifiers have in BiGG, VMH, KEGG or MetaCyc, so a group may be only a fragment of its pathway.

1. Inositol 2-dehydrogenase (INS2D), EC 1.1.1.18
   Myo-Inositol + Nicotinamide adenine dinucleotide => H+ + Nicotinamide adenine dinucleotide - reduced + 2-Inosose  (cytosol)
   Genes: WP_075766620.1 or WP_075767118.1 or WP_075767185.1

2. 3-oxoacid CoA-transferase (Succinyl-CoA: acetoacetate) (OCOAT1), EC 2.8.3.5
   Acetoacetate + Succinyl-CoA => Acetoacetyl-CoA + Succinate  (cytosol)
   Genes: WP_075761953.1 or WP_075767109.1 or (WP_075766597.1 and WP_075767109.1)

3. Pyruvate synthase (POR)
   Coenzyme A + Pyruvate + Ferredoxin (oxidized form 4:2) => Acetyl-CoA + CO2 + H+ + Ferredoxin (reduced form 4:2)  (cytosol)
   Genes: WP_075765131.1